Organism: Brassica napus
Source: MapMan bin assignment (PLAZA 5.0)

Genes assigned to this bin (2):
- A09p14760
- C09p17870

MapMan bin: Protein translocation > nucleus > nucleocytoplasmic transport > nuclear pore complex (NPC) > outer ring > scaffold nucleoporin (SEH1)
Identifier: 23.5.1.1.1.7
Parent bin: Protein translocation > nucleus > nucleocytoplasmic transport > nuclear pore complex (NPC) > outer ring
